Methylglyoxal degradation in Psychrobacter luti

Class: Secondary metabolite metabolism. Proteins placed by automatic annotation (unreviewed entries).

Sub-pathway: (R)-lactate from methylglyoxal
Step 1 of 2: lactoylglutathione lyase (EC 4.4.1.5). Genes: FHS24_001207 (A0A839TE64)
  (R)-S-lactoylglutathione = methylglyoxal + glutathione [RHEA:19069]
Step 2 of 2: hydroxyacylglutathione hydrolase (EC 3.1.2.6). Genes: gloB (FHS24_000440, A0A839T9Z4)
  an S-(2-hydroxyacyl)glutathione + H2O = a 2-hydroxy carboxylate + glutathione + H(+) [RHEA:21864]
